L-valine biosynthesis in Conexivisphaera calida

Class: Amino-acid biosynthesis. Proteins placed by automatic annotation (unreviewed entries).

Sub-pathway: L-valine from pyruvate
Step 1 of 4: acetolactate synthase (EC 2.2.1.6). Genes: NAS2_0126 (A0A4P2VCL7), NAS2_0127 (A0A4P2VDQ2)
  2 pyruvate + H(+) = (2S)-2-acetolactate + CO2 [RHEA:25249]
Step 2 of 4: ketol-acid reductoisomerase (NADP(+)) (EC 1.1.1.86); ketol-acid reductoisomerase [NAD(P)(+)] (EC 1.1.1.383); ketol-acid reductoisomerase (NAD(+)) (EC 1.1.1.382). Genes: ilvC (NAS2_0128, A0A4P2VAM6)
  (2R)-2,3-dihydroxy-3-methylbutanoate + NADP(+) = (2S)-2-acetolactate + NADPH + H(+) [RHEA:22068]
  (2R,3R)-2,3-dihydroxy-3-methylpentanoate + NADP(+) = (S)-2-ethyl-2-hydroxy-3-oxobutanoate + NADPH + H(+) [RHEA:13493]
  (2R)-2,3-dihydroxy-3-methylbutanoate + NAD(+) = (2S)-2-acetolactate + NADH + H(+) [RHEA:30627]
Step 3 of 4: dihydroxy-acid dehydratase (EC 4.2.1.9). Genes: ilvD (NAS2_0125, A0A4P2VBR0)
  (2R)-2,3-dihydroxy-3-methylbutanoate = 3-methyl-2-oxobutanoate + H2O [RHEA:24809]
  (2R,3R)-2,3-dihydroxy-3-methylpentanoate = (S)-3-methyl-2-oxopentanoate + H2O [RHEA:27694]
Step 4 of 4: branched-chain-amino-acid transaminase (EC 2.6.1.42). Genes: ilvE (NAS2_1438, A0A4P2VPL6)
  L-leucine + 2-oxoglutarate = 4-methyl-2-oxopentanoate + L-glutamate [RHEA:18321]
  L-valine + 2-oxoglutarate = 3-methyl-2-oxobutanoate + L-glutamate [RHEA:24813]
  L-isoleucine + 2-oxoglutarate = (S)-3-methyl-2-oxopentanoate + L-glutamate [RHEA:24801]
